Organism: Isorropodon fossajaponicum endosymbiont JTNG4, genome GCF_016592615.1 (Gammaproteobacteria); 2 of 24 orthologous groups of one pathway present.

- CysG, Uroporphyrinogen-III C-methyltransferase (COG0007; EC 2.1.1.107): CVFO_RS05200 (WP_201338995.1, 464 aa)
- CobB, Cobyrinic acid a,c-diamide synthase (COG1797; EC 6.3.5.9;EC6.3.5.11): CVFO_RS02875 (WP_201340388.1, 454 aa)
Not found in this genome: CobF (COG2243), CobJ (COG1010), CobM (COG2875), CobK (COG2099), CobL (COG2241), CobL (COG2242), CobH (COG2082), CobN (COG1429), CobT2 (COG4547), BtuR (COG2109), PduO (COG2096), CobQ (COG1492), CbiB (COG1270), CobY (COG2266), CobU (COG2087), CobS (COG0368), CbiK (COG4822), SirB (COG2138), CbiG (COG2073), CbiD (COG1903), CobT (COG2038), CbiZ (COG1865)

Pathway or system: Cobalamine/B12 biosynthesis.
